One subsystem of EMBL GEMs Oxobacter pfennigii DSM 3222, a genome-scale metabolic model of Oxobacter pfennigii DSM 3222: 3 reactions and 2 genes.
The model file names no subsystems; reactions are grouped by the subsystem or pathway that their identifiers have in BiGG, VMH, KEGG or MetaCyc, so a group may be only a fragment of its pathway.

1. 2 Methylprop 2 enoyl CoA  2 Methylbut 2 enoyl CoA, EC 4.2.1.17
   H2O + Trans-2-Methylbut-2-enoyl-CoA <=> (S)-3-Hydroxy-2-methylbutyryl-CoA  (cytosol)
   Genes: WP_054877050.1

2. 3 hydroxyacyl CoA dehydrogenase  2 Methylacetoacetyl CoA, EC 1.1.1.35
   Nicotinamide adenine dinucleotide + (S)-3-Hydroxy-2-methylbutyryl-CoA <=> H+ + Nicotinamide adenine dinucleotide - reduced + 2-Methyl-3-acetoacetyl-CoA  (cytosol)

3. 2-Methylacetyl-CoA thiolase, EC 2.3.1.9
   Coenzyme A + 2-Methyl-3-acetoacetyl-CoA => Acetyl-CoA + Propanoyl-CoA  (cytosol)
   Genes: WP_054877051.1

Genes: WP_054877050.1, WP_054877051.1

Subsystem: Valine, leucine and isoleucine degradation